Pathway: Lysosome - Vibrio sinaloensis
KEGG pathway vsi04142
Organism: Vibrio sinaloensis (Prokaryotes > Bacteria > other Gammaproteobacteria > Vibrio)
Genes are placed on KEGG's reference pathway by orthology. The organism may not use every step.
Only part of this genome's gene assignments is listed here.
Class: Cellular Processes > Transport and catabolism

Genes:
* MTO69_09830: carbohydate-binding domain-containing protein [K12373; EC 3.2.1.52]
* MTO69_11265: family 20 glycosylhydrolase [K12373; EC 3.2.1.52]
